EMBL GEMs Acidihalobacter prosperus V6: Exchange and demand reactions
Organism: Acidihalobacter prosperus V6
141 reactions.

Boundary reactions, extracellular space, both ways: H2O; H+; D-Glycerate 2-phosphate; L-Leucine; 3-Oxoadipate; L-alanine-D-glutamate-meso-2,6-diaminoheptanedioate; 3-Phospho-D-glycerate; 4-Aminobenzoate; 4-Hydroxybenzoate; Chloride; L-alanine-D-glutamate-meso-2,6-diaminoheptanedioate-D-alanine; L-Arabinose; 4-Aminobutanoate; Acetaldehyde; Acetate; Cis-Aconitate; Phosphate; Ammonium; Adenine; Acetamide; D-Alanyl-D-alanine; D-Alanine; L-Glutamine; L-Arginine; Allantoin; Cys-Gly; N-Acetyl-D-glucosamine(anhydrous)N-Acetylmuramic acid; D Arabinose; Fe3+; L-Lysine; Ornithine; Arsenite; Arsenate; Potassium; L-Proline; Cellobiose; Methanol; Butyrate (n-C4:0); Benzoate; Calcium; Choline sulfate; Citrate; Magnesium; Mn2+; Co2+; Zinc; Succinate; Formate; Cold adapted KDO(2)-lipid (A); Oxalate; CO2; Core oligosaccharide lipid A; Cytosine; Cu2+; Cu+; Cyanate; O2; L-Glutamate; Dodecanoate (n-C12:0); Deoxyribose; Hexadecanoate (n-C16:0); Hexadecenoate (n-C16:1); Octadecanoate (n-C18:0); Octadecenoate (n-C18:1); Tetradecanoate (n-C14:0); Ethanolamine; Ethanol; H2; Fe2+; Enterochelin; Fe-enterobactin; Formamide; Folate; D-Fructose; Sn-Glycero-3-phosphoethanolamine; D-Galactose; Beta D-Galactose; Reduced glutathione; D-Glucuronate; Glycine betaine; Glycerol; 4-Amino-4-deoxy-L-arabinose modified core oligosaccharide lipid A (G. metallireducens, variant 1); Oxidized glutathione; Hydrogen peroxide; Guanine; Hydrogen sulfide; L-Histidine; 4-Hydroxyphenylacetate; Hypoxanthine; Hexanoate (n-C6:0); Isocitrate; L-Isoleucine; KDO(2)-lipid IV(A); KDO(2)-lipid (A); Melibiose; Molybdate; Undecaprenyl diphosphate; Methanesulfonate; NMN; Nitrite; N Ribosylnicotinamide C11H15N2O5; Nitrate; Nitric oxide; Oxaloacetate; Undecaprenyl diphosphate galactose-rhamnose-mannose-abequose-acetyl; Octanoate (n-C8:0); Phenylacetic acid; Phthiocerol dimycocerosate A (Mtb); (R)-Pantothenate; Propionate (n-C3:0); Phenylpropanoate; L-Prolinylglycine; Pyruvate; Sulfate; Urate; L-Valine; Raffinose; Ribitol; Spermidine; D-Ribose; Salmochelin-S4-Fe-III; Salmochelin-S4; Sulfite; Sulfur; L-tartrate; Tetrathionate; Toluene; Trehalose; Thiosulfate; Tetradecenoate (n-C14:1); Undecaprenyl phosphate; Uracil; Xanthosine; L-Xylulose.
Boundary reactions, cytosol, leaves the system: 2-Octaprenyl-6-hydroxyphenol; 4-Hydroxy-benzyl alcohol; 5'-deoxyribose; Bis-molybdopterin guanine dinucleotide; Heme O; Lipoate (protein bound); Siroheme.